Organism: Rattus norvegicus

## Reactions catalysed
Adenosine triphosphate + L-Asparagine + tRNA(Asn) <=> Adenosine monophosphate + Pyrophosphate + L-Asparaginyl-tRNA(Asn)

Enzyme or complex: Asparagine--tRNA ligase, cytoplasmic (Asparaginyl-tRNA synthetase, Nars, UniProt F1LPV0)